Organism: Amborella trichopoda
Source: MapMan bin assignment (PLAZA 5.0)

NCRP (non-cysteine-rich-peptide) category (76):
ATR0709G024, ATR0693G172, ATR1136G182, ATR0585G050, ATR0763G165, ATR0779G002, ATR0676G004, ATR0794G019, ATR0193G026, ATR0618G160, ATR0716G057, ATR0810G189, ATR0739G092, ATR0810G175, ATR0810G246, ATR0772G142, ATR0582G030, ATR0057G078, ATR1147G009, ATR0763G060, ATR0602G258, ATR0810G117, ATR0767G188, ATR0716G060, ATR0193G008,
ATR0676G003, ATR1120G146, ATR0064G052, ATR0767G204, ATR0580G160, ATR0193G029, ATR0810G185, ATR0810G276, ATR0681G045, ATR0193G030, ATR0691G312, ATR0827G134, ATR0626G034, ATR0580G118, ATR0602G217, ATR0810G223, ATR0779G003, ATR0124G032, ATR0709G080, ATR0820G192, ATR0767G133, ATR0564G029, ATR0810G262, ATR0767G008, ATR0973G001,
ATR0810G066, ATR0680G413, ATR0676G002, ATR0088G041, ATR0800G012, ATR0681G362, ATR0044G035, ATR0810G019, ATR0217G002, ATR1152G048, ATR0099G046, ATR0568G190, ATR0605G343, ATR0322G030, ATR0127G029, ATR0810G256, ATR0602G288, ATR0810G082, ATR0580G060, ATR0681G007, ATR0193G038, ATR0733G009, ATR0618G359, ATR0810G170, ATR0064G029,
ATR0665G516

CRP (cysteine-rich-peptide) category (45):
ATR0564G407, ATR0605G076, ATR0796G076, ATR0178G026, ATR0736G133, ATR0693G220, ATR0681G334, ATR0739G090, ATR0751G126, ATR0796G292, ATR0782G101, ATR0736G021, ATR0807G002, ATR0716G082, ATR0213G033, ATR0810G248, ATR0069G003, ATR1101G082, ATR0585G040, ATR0757G092, ATR0753G047, ATR0022G036, ATR0629G008, ATR0584G086, ATR0724G054,
ATR0736G090, ATR0665G584, ATR0584G062, ATR0598G026, ATR0661G031, ATR0721G142, ATR0584G162, ATR0609G114, ATR0598G282, ATR0582G051, ATR0661G208, ATR0789G080, ATR1159G016, ATR0752G075, ATR1098G014, ATR1127G092, ATR0564G525, ATR0693G277, ATR0561G193, ATR0737G149

MapMan bin: Phytohormone action > signalling peptides
Identifier: 11.10
Parent bin: Phytohormone action
Child terms with annotated genes: Phytohormone action > signalling peptides > NCRP (non-cysteine-rich-peptide) category (76); Phytohormone action > signalling peptides > CRP (cysteine-rich-peptide) category (45)
